UMP biosynthesis via de novo pathway in Massiliimalia timonensis

Class: Pyrimidine metabolism. Proteins placed by automatic annotation (unreviewed entries).

Sub-pathway: (S)-dihydroorotate from bicarbonate
Step 1 of 3: carbamoyl-phosphate synthase (glutamine-hydrolyzing) (EC 6.3.5.5); glutaminase (EC 3.5.1.2). Genes: carA (H8702_09595, A0A8J6P8H5), carA (H8702_00085, A0A8J6TWD1)
  hydrogencarbonate + L-glutamine + 2 ATP + H2O = carbamoyl phosphate + L-glutamate + 2 ADP + phosphate + 2 H(+) [RHEA:18633]
  L-glutamine + H2O = L-glutamate + NH4(+) [RHEA:15889]
Step 1 of 3: carbamoyl-phosphate synthase (glutamine-hydrolyzing) (EC 6.3.5.5); carbamoyl-phosphate synthase (ammonia) (EC 6.3.4.16). Genes: carB (H8702_00090, A0A8J6TQR1), carB (H8702_09590, A0A8J6TVF1)
  hydrogencarbonate + L-glutamine + 2 ATP + H2O = carbamoyl phosphate + L-glutamate + 2 ADP + phosphate + 2 H(+) [RHEA:18633]
  hydrogencarbonate + NH4(+) + 2 ATP = carbamoyl phosphate + 2 ADP + phosphate + 2 H(+) [RHEA:18029]
Step 2 of 3: aspartate carbamoyltransferase (EC 2.1.3.2). Genes: pyrB (H8702_03615, A0A8J6TTY5)
  carbamoyl phosphate + L-aspartate = N-carbamoyl-L-aspartate + phosphate + H(+) [RHEA:20013]
Step 3 of 3: dihydroorotase (EC 3.5.2.3). Genes: pyrC (H8702_09605, A0A8J6PFF9)
  (S)-dihydroorotate + H2O = N-carbamoyl-L-aspartate + H(+) [RHEA:24296]

Sub-pathway: orotate from (S)-dihydroorotate (NAD(+) route)
Step 1 of 1: dihydroorotate dehydrogenase (NAD(+)) (EC 1.3.1.14). Genes: pyrD (H8702_09570, A0A8J6TXK1)
  (S)-dihydroorotate + NAD(+) = orotate + NADH + H(+) [RHEA:13513]
  (S)-dihydroorotate + A = orotate + AH2 [RHEA:18073]

Sub-pathway: UMP from orotate
Step 1 of 2: orotate phosphoribosyltransferase (EC 2.4.2.10). Genes: pyrE (H8702_12160, A0A8J6TXX5)
  orotidine 5'-phosphate + diphosphate = orotate + 5-phospho-alpha-D-ribose 1-diphosphate [RHEA:10380]
Step 2 of 2: orotidine-5'-phosphate decarboxylase (EC 4.1.1.23). Genes: pyrF (H8702_09600, A0A8J6P851)
  orotidine 5'-phosphate + H(+) = UMP + CO2 [RHEA:11596]
